Organism: Eucalyptus grandis
Source: MapMan bin assignment (PLAZA 5.0)

Genes assigned to this bin (3):
- LOC104420032 (clathrin light chain 2)
- LOC104421104 (clathrin light chain 2)
- LOC104445304 (clathrin light chain 2)

MapMan bin: Vesicle trafficking > post-Golgi trafficking > clathrin coated vesicle (CCV) machinery > clathrin triskelion structure > light chain
Identifier: 22.3.1.1.2
Parent bin: Vesicle trafficking > post-Golgi trafficking > clathrin coated vesicle (CCV) machinery > clathrin triskelion structure
